Amino acid metabolism > degradation > aromatic amino acid > aromatic amino acid decarboxylase
Brachypodium distachyon, MapMan bin assignment (PLAZA 5.0)

Identifier: 4.2.8.3
Parent bin: Amino acid metabolism > degradation > aromatic amino acid

Genes assigned to this bin (11):
LOC100822828, LOC100832473, LOC100832786, LOC100833161, LOC100833411, LOC100833475, LOC100833712, LOC100834471, LOC100839095, LOC100840315, LOC112271623
